Ethylene biosynthesis from methionine

Organism: Citrus clementina
Source: Plant Reactome R-CCL-1119334; GO: ethylene biosynthetic process (GO:0009693)

Inferred computationally, by protein orthology, from the curated rice pathway; names of forms and residue numbers follow that pathway's proteins.

Part of: Ethylene biosynthesis and signaling

Steps in order:

Step 1: Methionine adenosyltransferase
Inputs: L-Met + ATP + H2O
Outputs: AdoMet + Pi + PPi
Takes place in: cytosol
Enzyme or catalyst: LOC18048807, methionine adenosyltransferase activity (EC 2.5.1.6)
Where:
  L-Met = L-methionine zwitterion
  AdoMet = S-adenosyl-L-methionine zwitterion
Follows, from another pathway: 5-methyltetrahydropteroyltriglutamate--homocysteine S-methyltransferase (in S-adenosyl-L-methionine cycle)
Followed by: step 2

Step 2: 1-aminocyclopropane-1-carboxylate synthase
Inputs: AdoMet
Outputs: 5'-methylthioadenosine + 1-aminocyclopropane-1-carboxylate
Takes place in: cytosol
Enzyme or catalyst: aminocyclopropane carboxylate synthetase, 1-aminocyclopropane-1-carboxylate synthase activity (EC 4.4.1.14)
Where:
  5'-methylthioadenosine = 5'-S-methyl-5'-thioadenosine
  1-aminocyclopropane-1-carboxylate = 1-aminocyclopropanecarboxylic acid
  aminocyclopropane carboxylate synthetase = any of LOC18048242, LOC18055612, Homologues of aminocyclopropane carboxylase synthase (LOC_OS03G51740.1)
  Homologues of aminocyclopropane carboxylase synthase (LOC_OS03G51740.1) = any of LOC18037192, LOC18040475
Followed by: step 3
Leads on, in another pathway, to: Methylthioadenosine nucleosidase (in Methionine salvage pathway)

Step 3: 1-aminocyclopropane-1-carboxylate oxidase
Inputs: 1-aminocyclopropane-1-carboxylate + AscH- + O2
Outputs: CO2 + H2O + L-dehydro-ascorbate + ethylene + HCN
Takes place in: cytosol
Enzyme or catalyst: Homologues of 1-aminocyclopropane-1-carboxylate oxidase protein (LOC_OS09G27820.1), 1-aminocyclopropane-1-carboxylate oxidase activity (EC 1.14.17.4)
Where:
  AscH- = L-ascorbate
  ethylene = ethene
  HCN = hydrogen cyanide
  Homologues of 1-aminocyclopropane-1-carboxylate oxidase protein (LOC_OS09G27820.1) = any of LOC18050524, LOC18050954

Genes (7): LOC18037192, LOC18040475, LOC18048242, LOC18048807, LOC18050524, LOC18050954, LOC18055612